# Streptomycin biosynthesis - Candidatus Sulfuricurvum sp. RIFRC-1
KEGG pathway sulr00521
Organism: Candidatus Sulfuricurvum sp. RIFRC-1 (Prokaryotes > Bacteria > Campylobacterota > Sulfuricurvum)
Derived from the reference map by orthology, which does not show that the pathway is active here.
Class: Metabolism > Biosynthesis of other secondary metabolites

[dTDP-L-Rha biosynthesis, Glc-1P => dTDP-L-Rha (module M00793, complete in this genome)]
1) D-Glucose 1-phosphate => dTDP-glucose. dTTP + D-Glucose 1-phosphate <=> Diphosphate + dTDP-glucose (R02328, EC 2.7.7.24). Catalysed by glucose-1-phosphate thymidylyltransferase: B649_09890.
2) dTDP-glucose => dTDP-4-oxo-6-deoxy-D-glucose. dTDP-glucose <=> dTDP-4-oxo-6-deoxy-D-glucose + H2O (R06513, EC 4.2.1.46). Catalysed by dTDP-glucose 4,6-dehydratase: B649_09905.
3) dTDP-4-oxo-6-deoxy-D-glucose <=> dTDP-4-dehydro-beta-L-rhamnose (R06514, EC 5.1.3.13). Catalysed by dTDP-4-dehydrorhamnose 3,5-epimerase: B649_09895.
4) dTDP-4-dehydro-beta-L-rhamnose => dTDP-L-rhamnose. dTDP-L-rhamnose + NADP+ <=> dTDP-4-dehydro-beta-L-rhamnose + NADPH + H+ (R02777, EC 1.1.1.133). Catalysed by dTDP-4-dehydrorhamnose reductase: B649_09900.

[Further reactions]
* D-Glucose 1-phosphate <=> D-Glucose 6-phosphate (R08639, EC 5.4.2.2). Catalysed by phosphomannomutase / phosphoglucomutase: B649_09805.
* 1D-myo-Inositol 3-phosphate => myo-Inositol. 1D-myo-Inositol 3-phosphate + H2O <=> myo-Inositol + Orthophosphate (R01187, EC 3.1.3.25). Catalysed by myo-inositol-1(or 4)-monophosphatase: B649_04715.
* D-Glucose => D-Glucose 6-phosphate. ATP + D-Glucose <=> ADP + D-Glucose 6-phosphate (R00299, EC 2.7.1.2). Catalysed by glucokinase: B649_05360.

[Modules complete in this genome]
* dTDP-L-Rha biosynthesis, Glc-1P => dTDP-L-Rha (M00793)
